Organism: Lipotes vexillifer. Proteins placed by automatic annotation (unreviewed entries).

Sub-pathway: isopentenyl diphosphate from (R)-mevalonate
Step 1 of 3: mevalonate kinase (EC 2.7.1.36). Genes: MVK (A0A340WMH7)
  (R)-mevalonate + ATP = (R)-5-phosphomevalonate + ADP + H(+) [RHEA:17065]
Step 2 of 3: phosphomevalonate kinase (EC 2.7.4.2). Genes: PMVK (A0A340XD71)
  (R)-5-phosphomevalonate + ATP = (R)-5-diphosphomevalonate + ADP [RHEA:16341]

Not placed at a step:
Other members. Genes: MVK (A0A340WMP3)

Pathway: isopentenyl diphosphate biosynthesis via mevalonate pathway (isoprenoid biosynthesis) in Lipotes vexillifer.
